One subsystem of AGORA2 Variovorax paradoxus H108, a genome-scale metabolic model of Variovorax paradoxus H108, version 2.01: 9 reactions and 11 genes.

- Fe2+ + Protoporphyrin → 2 proton + Protoheme in the cytosol. Ferrochelatase, Cytosol, encoded by APR47_RS25985.
- Farnesyl diphosphate + Water + Protoheme → Heme O + Diphosphate in the cytosol. Heme O synthase (EC 2.5.1.-), encoded by APR47_RS41970.
- L-Glutamate 1-semialdehyde ⇌ 5-Amino-4-oxopentanoate in the cytosol. glutamate-1-semialdehyde aminotransferase (EC 5.4.3.8), encoded by APR47_RS42290 or APR47_RS26090 or APR47_RS05930 or APR47_RS34855.
- 2 5-Amino-4-oxopentanoate → 2 Water + proton + Porphobilinogen in the cytosol. Porphobilinogen Synthase (EC 4.2.1.24), encoded by APR47_RS41710.
- Water + 4 Porphobilinogen → Hydroxymethylbilane + 4 Ammonium in the cytosol. Hydroxymethylbilane Synthase (EC 2.5.1.61, 4.3.1.8), encoded by APR47_RS08935.
- Hydroxymethylbilane → Water + Uroporphyrinogen III in the cytosol. Uroporphyrinogen-Iii Synthase (EC 4.2.1.75), encoded by APR47_RS08930.
- 4 proton + Uroporphyrinogen III → 4 Carbon dioxide + Coproporphyrinogen III in the cytosol. Uroporphyrinogen Decarboxylase (Uroporphyrinogen Iii) (EC 4.1.1.37), encoded by APR47_RS39135.
- Coproporphyrinogen III + 2 proton + O2 → 2 Carbon dioxide + 2 Water + Protoporphyrinogen IX in the cytosol. Coproporphyrinogen Oxidase (O2 Required) (EC 1.3.3.3), encoded by APR47_RS17050.
- UroporphyrinogenI + 4 proton → 4 Carbon dioxide + Coproporphyrinogen I in the cytosol. uroporphyrinogen decarboxylase (uroporphyrinogen I) (EC 4.1.1.37), encoded by APR47_RS39135.

Subsystem: Heme synthesis